Pathway: Teichoic acid biosynthesis - Gordonia phthalatica
KEGG pathway goq00552
Organism: Gordonia phthalatica (Prokaryotes > Bacteria > Actinomycetota > Gordonia)
Derived from the reference map by orthology, which does not show that the pathway is active here.
Class: Metabolism > Glycan biosynthesis and metabolism

Teichoic acids (TAs) are a class of cell surface glycopolymers found in the cell wall of Gram-positive bacteria. They are anionic polymers consisting of glycerol phosphate (GroP) or ribitol phosphate (RboP) repeat units linked by phosphodiester bonds. There are two types of teichoic acids: wall teichoic acid (WTA), which is attached to peptidoglycan by a disaccharide linkage unit, and lipoteichoic acid (LTA), which is attached to the plasma membrane by the Glc-DAG anchor. The repat units of both WTA and LTA may further be modified by glycosyl residues and/or D-alanine esters, generating structural variations.

[Reactions]
- di-trans,poly-cis-Undecaprenyl diphosphate => di-trans,poly-cis-Undecaprenyl phosphate. di-trans,poly-cis-Undecaprenyl diphosphate + H2O <=> di-trans,poly-cis-Undecaprenyl phosphate + Orthophosphate (R05627, EC 3.6.1.27). Catalysed by undecaprenyl-diphosphatase: ACH46_10400.
- UDP-N-acetyl-D-glucosamine + di-trans,poly-cis-Undecaprenyl phosphate => N-Acetyl-alpha-D-glucosaminyl-diphospho-ditrans,octacis-undecaprenol. UDP-N-acetyl-D-glucosamine + di-trans,poly-cis-Undecaprenyl phosphate <=> N-Acetyl-alpha-D-glucosaminyl-diphospho-ditrans,octacis-undecaprenol + UMP (R12859, EC 2.7.8.33). Catalysed by UDP-GlcNAc:undecaprenyl-phosphate/decaprenyl-phosphate GlcNAc-1-phosphate transferase: ACH46_07205.

[Compounds on the reference map, across all species]
UDP-N-acetyl-alpha-D-glucosamine; Choline; D-Alanine; CDP-choline; Phosphatidylglycerol; CDP-glycerol; Choline phosphate; 1,2-Diacyl-sn-glycerol; CDP-ribitol; di-trans,poly-cis-Undecaprenyl diphosphate; UDP-2-acetamido-4-dehydro-2,6-dideoxyglucose; di-trans,poly-cis-Undecaprenyl phosphate; N-Acetyl-beta-D-mannosaminyl-(1->4)-N-acetyl-alpha-D-glucosaminyl-diphospho-ditrans,octacis-undecaprenol; UDP-D-glucose; UDP-D-galactose; UDP-N-acetyl-D-glucosamine; UDP-N-acetyl-D-galactosamine; UDP-N-acetyl-D-mannosamine; beta-GlcNAc-P-undecaprenol; N-Acetyl-alpha-D-glucosaminyl-diphospho-ditrans,octacis-undecaprenol; 4-O-[(2R)-1-Glycerophospho]-N-acetyl-beta-D-mannosaminyl-(1->4)-N-acetyl-alpha-D-glucosaminyl-diphospho-ditrans,octacis-undecaprenol; PolyGroP-WTA; alpha-Glycosylated WTA; Und-PP-GlcNAc-ManNAc-GroP-RboP; PolyRboP-WTA; beta-Glycosylated WTA; (Ala)1 (Glc)1 (GlcNAc)1 (Gro)1 (ManNAc)1 (Rib-ol)2 (*)1 (P)3 (PP-Und)1; (GlcNAc)1 (Gro)2 (ManNAc)1 (P)2 (PP-Und)1; (GlcNAc)1 (Gro)2 (ManNAc)1 (Rib-ol)1 (*)1 (P)3 (PP-Und)1; alpha-O-GlcNAcylated WTA; (Ala)1 (GlcNAc)2 (Gro)2 (ManNAc)1 (Rib-ol)1 (*)1 (P)3 (PP-Und)1; beta-O-GlcNAcylated WTA; (Ala)1 (GlcNAc)2 (Gro)2 (ManNAc)1 (Rib-ol)1 (*)1 (P)3 (PP-Und)1; (GlcNAc)2 (Gro)2 (ManNAc)1 (Rib-ol)1 (*)1 (P)3 (PP-Und)1; (Ala)1 (GlcNAc)2 (Gro)2 (ManNAc)1 (Rib-ol)1 (*)1 (P)3 (PP-Und)1; (Ala)1 (Glc)1 (GlcNAc)1 (Gro)2 (ManNAc)1 (*)1 (P)2 (PP-Und)1; beta-Glc-DAG; Glc2-DAG; GroP-Glc2DAG; Polyglycerolphosphate lipoteichoic acid; (DAG)1 (Glc)2 (GlcNAc)1 (Gro)2 (*)1 (P)2; (Ala)1 (DAG)1 (Glc)2 (GlcNAc)1 (Gro)2 (*)1 (P)2; alpha-Glc-DAG; GalGlc-DAG; GroP-Gal-Glc-DAG; Polyglycerolphosphate lipoteichoic acid; Und-P-Gal; (DAG)1 (Gal)2 (Glc)1 (Gro)2 (*)1 (P)2; (Ala)1 (DAG)1 (Gal)2 (Glc)1 (Gro)2 (*)1 (P)2; UDP-AATGal; (FucNAc4N)1 (PP-Und)1; (FucNAc4N)1 (Glc)1 (PP-Und)1; (FucNAc4N)1 (Glc)1 (Rib-ol)1 (P)1 (PP-Und)1; (FucNAc4N)1 (GalNAc)1 (Glc)1 (Rib-ol)1 (P)1 (PP-Und)1; (FucNAc4N)1 (GalNAc)2 (Glc)1 (Rib-ol)1 (P)1 (PP-Und)1; (Cho)1 (FucNAc4N)1 (GalNAc)2 (Glc)1 (Rib-ol)1 (P)2 (PP-Und)1; (Cho)2 (FucNAc4N)1 (GalNAc)2 (Glc)1 (Rib-ol)1 (P)3 (PP-Und)1; (Cho)4 (FucNAc4N)2 (GalNAc)4 (Glc)2 (Rib-ol)2 (*)1 (P)6 (PP-Und)1; (Cho)4 (DAG)1 (FucNAc4N)2 (GalNAc)4 (Glc)3 (Rib-ol)2 (*)1 (P)6

[Related pathways]
- Glycerolipid metabolism; Terpenoid backbone biosynthesis
